Pathway: Pentose phosphate pathway - Amycolatopsis methanolica
KEGG pathway amq00030
Organism: Amycolatopsis methanolica (Prokaryotes > Bacteria > Actinomycetota > Amycolatopsis)
Genes are placed on KEGG's reference pathway by orthology. The organism may not use every step.
Class: Metabolism > Carbohydrate metabolism

## Pentose phosphate pathway (Pentose phosphate cycle) (module M00004, complete in this genome)
1) beta-D-Glucose 6-phosphate => D-Glucono-1,5-lactone 6-phosphate. beta-D-Glucose 6-phosphate + NADP+ <=> D-Glucono-1,5-lactone 6-phosphate + NADPH + H+ (R02736, EC 1.1.1.363, 1.1.1.49). Catalysed by glucose-6-phosphate 1-dehydrogenase: zwf (AMETH_4095). Alternatively: beta-D-Glucose 6-phosphate + NAD+ <=> D-Glucono-1,5-lactone 6-phosphate + NADH + H+ (R10907, EC 1.1.1.363). Catalysed by glucose-6-phosphate 1-dehydrogenase: zwf.
2) D-Glucono-1,5-lactone 6-phosphate => 6-Phospho-D-gluconate. D-Glucono-1,5-lactone 6-phosphate + H2O <=> 6-Phospho-D-gluconate (R02035, EC 3.1.1.31). Catalysed by 6-phosphogluconolactonase: pgl (AMETH_4097).
3) 6-Phospho-D-gluconate => D-Ribulose 5-phosphate. 6-Phospho-D-gluconate + NADP+ <=> D-Ribulose 5-phosphate + CO2 + NADPH + H+ (R01528, EC 1.1.1.44). Catalysed by 6-phosphogluconate dehydrogenase: gnd (AMETH_0006). Alternatively: 6-Phospho-D-gluconate + NAD+ <=> D-Ribulose 5-phosphate + CO2 + NADH + H+ (R10221, EC 1.1.1.343). Catalysed by 6-phosphogluconate dehydrogenase: gnd.
4) D-Ribulose 5-phosphate <=> D-Xylulose 5-phosphate (R01529, EC 5.1.3.1). Catalysed by ribulose-phosphate 3-epimerase: rpe (AMETH_4130), rpe (AMETH_4520).
5) From the product of step 3: D-Ribulose 5-phosphate <=> D-Ribose 5-phosphate. D-Ribose 5-phosphate <=> D-Ribulose 5-phosphate (R01056, EC 5.3.1.6). Catalysed by ribose 5-phosphate isomerase B: rpi (AMETH_4529), rpiB (AMETH_1699), AMETH_2243, AMETH_6524.
6) D-Ribose 5-phosphate + D-Xylulose 5-phosphate <=> Sedoheptulose 7-phosphate + D-Glyceraldehyde 3-phosphate. Sedoheptulose 7-phosphate + D-Glyceraldehyde 3-phosphate <=> D-Ribose 5-phosphate + D-Xylulose 5-phosphate (R01641, EC 2.2.1.1). Catalysed by transketolase: AMETH_5083, tktA (AMETH_4092), tkt (AMETH_4518), AMETH_2245, tktA2 (AMETH_2246), AMETH_5085.
7) Sedoheptulose 7-phosphate + D-Glyceraldehyde 3-phosphate <=> D-Erythrose 4-phosphate + D-Fructose 6-phosphate (R08575, EC 2.2.1.2). Catalysed by transaldolase: talA (AMETH_4093).
8) D-Erythrose 4-phosphate + D-Xylulose 5-phosphate <=> D-Fructose 6-phosphate + D-Glyceraldehyde 3-phosphate. D-Fructose 6-phosphate + D-Glyceraldehyde 3-phosphate <=> D-Erythrose 4-phosphate + D-Xylulose 5-phosphate (R01067, EC 2.2.1.1). Catalysed by transketolase: AMETH_5083, tktA, tkt, AMETH_2245, tktA2, AMETH_5085.
9) D-Fructose 6-phosphate <=> alpha-D-Glucose 6-phosphate. alpha-D-Glucose 6-phosphate <=> D-Fructose 6-phosphate (R13199, EC 5.3.1.9). Catalysed by glucose-6-phosphate isomerase: pgi (AMETH_4094).
10) alpha-D-Glucose 6-phosphate <=> beta-D-Glucose 6-phosphate (R02739, EC 5.3.1.9). Catalysed by glucose-6-phosphate isomerase: pgi.

## Formaldehyde assimilation, ribulose monophosphate pathway (module M00345, complete in this genome)
1) D-Ribulose 5-phosphate + Formaldehyde <=> D-arabino-Hex-3-ulose 6-phosphate (R05338, EC 4.1.2.43). Catalysed by 3-hexulose-6-phosphate synthase: hps (AMETH_4538), hps (AMETH_4519).
2) D-arabino-Hex-3-ulose 6-phosphate <=> D-Fructose 6-phosphate (R05339, EC 5.3.1.27). Catalysed by 6-phospho-3-hexuloisomerase: hpi (AMETH_4517).
3) D-Fructose 6-phosphate => D-Fructose 1,6-bisphosphate. ATP + D-Fructose 6-phosphate <=> ADP + D-Fructose 1,6-bisphosphate (R00756, EC 2.7.1.11). Catalysed by 6-phosphofructokinase 1: pfk (AMETH_4515); ATP-dependent phosphofructokinase / diphosphate-dependent phosphofructokinase: pfk (AMETH_4897).
4) D-Fructose 1,6-bisphosphate <=> D-Glyceraldehyde 3-phosphate. D-Fructose 1,6-bisphosphate <=> Glycerone phosphate + D-Glyceraldehyde 3-phosphate (R01068, EC 4.1.2.13). Catalysed by fructose-bisphosphate aldolase, class I: AMETH_4531; fructose-bisphosphate aldolase, class II: fbaA (AMETH_6838), fbaA (AMETH_6121).

## Entner-Doudoroff pathway, glucose-6P => glyceraldehyde-3P + pyruvate (module M00008, complete in this genome)
1) beta-D-Glucose 6-phosphate => D-Glucono-1,5-lactone 6-phosphate. Reaction R02736 (zwf), as in step 1 of module M00004.
2) D-Glucono-1,5-lactone 6-phosphate => 6-Phospho-D-gluconate. Reaction R02035 (pgl), as in step 2 of module M00004.
3) 6-Phospho-D-gluconate => 2-Dehydro-3-deoxy-6-phospho-D-gluconate. 6-Phospho-D-gluconate <=> 2-Dehydro-3-deoxy-6-phospho-D-gluconate + H2O (R02036, EC 4.2.1.12). Catalysed by phosphogluconate dehydratase: edd (AMETH_5015).
4) 2-Dehydro-3-deoxy-6-phospho-D-gluconate <=> D-Glyceraldehyde 3-phosphate + Pyruvate (R05605, EC 4.1.2.14). Catalysed by 2-dehydro-3-deoxyphosphogluconate aldolase / (4S)-4-hydroxy-2-oxoglutarate aldolase: eda (AMETH_1406), eda (AMETH_5016), eda (AMETH_5587).

## Further reactions
* D-Ribose 5-phosphate <=> 5-Phospho-alpha-D-ribose 1-diphosphate. ATP + D-Ribose 5-phosphate <=> AMP + 5-Phospho-alpha-D-ribose 1-diphosphate (R01049, EC 2.7.6.1). Catalysed by ribose-phosphate pyrophosphokinase: prsA (AMETH_5970), prsA (AMETH_4639).
* 2-Dehydro-3-deoxy-D-gluconate => 2-Dehydro-3-deoxy-6-phospho-D-gluconate. ATP + 2-Dehydro-3-deoxy-D-gluconate <=> ADP + 2-Dehydro-3-deoxy-6-phospho-D-gluconate (R01541, EC 2.7.1.45). Catalysed by 2-dehydro-3-deoxygluconokinase: kdgK (AMETH_5589).
* D-Xylulose 5-phosphate => D-Glyceraldehyde 3-phosphate. D-Xylulose 5-phosphate + Orthophosphate <=> Acetyl phosphate + D-Glyceraldehyde 3-phosphate + H2O (R01621, EC 4.1.2.9). Catalysed by xylulose-5-phosphate/fructose-6-phosphate phosphoketolase: AMETH_3045.
* D-Fructose 6-phosphate <=> D-Fructose 1,6-bisphosphate. Diphosphate + D-Fructose 6-phosphate <=> Orthophosphate + D-Fructose 1,6-bisphosphate (R00764, EC 2.7.1.90). Catalysed by ATP-dependent phosphofructokinase / diphosphate-dependent phosphofructokinase: pfk.
* D-Fructose 1,6-bisphosphate => D-Fructose 6-phosphate. D-Fructose 1,6-bisphosphate + H2O <=> D-Fructose 6-phosphate + Orthophosphate (R00762, EC 3.1.3.11). Catalysed by fructose-1,6-bisphosphatase II: glpX (AMETH_4530), glpX (AMETH_4516), glpX (AMETH_5852).
* alpha-D-Glucose 6-phosphate <=> beta-D-Fructose 6-phosphate (R02740, EC 5.3.1.9). Catalysed by glucose-6-phosphate isomerase: pgi.
* D-Gluconic acid => 6-Phospho-D-gluconate. ATP + D-Gluconic acid <=> ADP + 6-Phospho-D-gluconate (R01737, EC 2.7.1.12). Catalysed by gluconokinase: gntK (AMETH_1049).
* D-Ribose <=> D-Ribose 5-phosphate. ATP + D-Ribose <=> ADP + D-Ribose 5-phosphate (R01051, EC 2.7.1.15). Catalysed by ribokinase: rbsK (AMETH_2266), rbsK (AMETH_4640), rbsK (AMETH_5631).
* 2-Deoxy-D-ribose 5-phosphate <=> D-Glyceraldehyde 3-phosphate. 2-Deoxy-D-ribose 5-phosphate <=> D-Glyceraldehyde 3-phosphate + Acetaldehyde (R01066, EC 4.1.2.4). Catalysed by deoxyribose-phosphate aldolase: deoC (AMETH_0839).
* Deoxyribose <=> 2-Deoxy-D-ribose 5-phosphate. 2-Deoxy-D-ribose 5-phosphate + ADP <=> Deoxyribose + ATP (R02750, EC 2.7.1.15). Catalysed by ribokinase: rbsK.

## Modules complete in this genome
* Formaldehyde assimilation, ribulose monophosphate pathway (M00345)
* Pentose phosphate pathway (Pentose phosphate cycle) (M00004)
* PRPP biosynthesis, ribose-5P => PRPP (M00005)
* Pentose phosphate pathway, oxidative phase, glucose-6P => ribulose-5P (M00006)
* Pentose phosphate pathway, non-oxidative phase, fructose-6P => ribose-5P (M00007)
* Entner-Doudoroff pathway, glucose-6P => glyceraldehyde-3P + pyruvate (M00008)
